Organism: Junco hyemalis. Proteins placed by automatic annotation (unreviewed entries).

Sub-pathway: selenocysteinyl-tRNA(Sec) from L-seryl-tRNA(Sec) (archaeal/eukaryal route)
Step 2 of 2: O-phospho-L-seryl-tRNA(Sec):L-selenocysteinyl-tRNA synthase (EC 2.9.1.2). Genes: ENSJHYG00000016269.1 (A0A8C5NSF2)
  O-phospho-L-seryl-tRNA(Sec) + selenophosphate + H2O = L-selenocysteinyl-tRNA(Sec) + 2 phosphate [RHEA:25041]

Pathway: selenocysteinyl-tRNA(Sec) biosynthesis (aminoacyl-trna biosynthesis) in Junco hyemalis.
